S-Adenosyl-L-Methionine Cycle (SMP0503236)

Organism: Acinetobacter johnsonii SH046
Category: Metabolite Pathway / Metabolic
Propagated by homology from SMP0002092

Summary:
The S-adenosyl-L-methionine cycle starts with S-adenosyl-L-methionine reacting with (a demethylated methyl donor ) dimethylglycine resulting in the release of a hydrogen ion, a betain (a methylated methyl donor) and a S-adenosyl-L-homocysteine. The s-adenosyl-L-homocysteine reacts with a water molecule through a S-adenosylhomocysteine nucleosidase resulting in the release of a adenine and a ribosyl-L-homocysteine. This compound in turn reacts with a s-ribosylhomocysteine lyase resulting in the release of a l-homocysteine and a autoinducer 2. The L-homocysteine reacts with a N5-methyl-tetrahydropteroyl tri-L-glutamate through a methionine synthase resulting in the release of a tetrahydropteroyl tri-L-glutamate and a methione. The methionine in turn reacts with a water molecule and ATP molecule through a methionine adenosyltransferase resulting in the release of a diphosphate, a phosphate and a s-adenosyl-L-methionine.

Proteins:
 5'-methylthioadenosine/S-adenosylhomocysteine nucleosidase; Transport protein; Multifunctional CCA protein

Genes in the diagram:
HMPREF0016_02748, HMPREF0016_00302, dusB, cca

Compounds and other labels in the diagram:
5-Methyltetrahydrofolic acid; Adenine; Adenosine triphosphate; autoinducer 2; chromate; Dimethylglycine; Homocysteine; Hydrogen Ion; L-Methionine; Phosphate; Pyrophosphate; S-Adenosylhomocysteine; S-Adenosylmethionine;  S-ribosyl-L-homocysteine; Tetrahydrofolic acid; Water

Reactions among these elements:
1. S-Adenosylhomocysteine + Water => Adenine; catalysed by 5'-methylthioadenosine/S-adenosylhomocysteine nucleosidase
2. S-Adenosylhomocysteine + Water => Adenine +  S-ribosyl-L-homocysteine; catalysed by 5'-methylthioadenosine/S-adenosylhomocysteine nucleosidase